Pathway: Ribosome biogenesis in eukaryotes - Alteromonas marina
KEGG pathway amab03008
Organism: Alteromonas marina (Prokaryotes > Bacteria > other Gammaproteobacteria > Alteromonas)
The steps and any description are KEGG's general ones. This genome's genes are matched to them by orthology.
Only part of this genome's gene assignments is listed here.
Class: Genetic Information Processing > Translation

Genes
- rnc (ACI7YQ_12740): (GenBank) ribonuclease III [K03685; EC 3.1.26.3]
- orn (ACI7YQ_02120): oligoribonuclease [K13288; EC 3.1.-.-]
